Protoheme biosynthesis in Paraoerskovia marina

Class: Porphyrin-containing compound metabolism. Proteins placed by automatic annotation (unreviewed entries).

Member: coproporphyrin ferrochelatase (EC 4.99.1.9). Genes: cpfC (SAMN04489860_1142, A0A1H1QPS5)
  Fe-coproporphyrin III + 2 H(+) = coproporphyrin III + Fe(2+) [RHEA:49572]
